Heparin biosynthesis in Glareola pratincola

Class: Glycan metabolism. Proteins placed by automatic annotation (unreviewed entries).

Member: heparosan-N-sulfate-glucuronate 5-epimerase (EC 5.1.3.17). Genes: Glce (GLAPRA_R02398, A0A7L4MDC8)
  [heparosan-N-sulfate](n) = [heparan-N-sulfate](n) [RHEA:20197]
Other members. Genes: Ndst4 (GLAPRA_R11626, A0A7L4LSE1), Ndst2 (GLAPRA_R04386, A0A7L4LSZ6)
